L-threonine biosynthesis in Pedobacter paludis

Class: Amino-acid biosynthesis. Proteins placed by automatic annotation (unreviewed entries).

Sub-pathway: L-threonine from L-aspartate
Step 1 of 5: aspartate kinase (EC 2.7.2.4). Genes: DF947_04135 (A0A317F3T7), DF947_02575 (A0A317F7I3)
  L-aspartate + ATP = 4-phospho-L-aspartate + ADP [RHEA:23776]
Step 1 of 5: aspartate kinase (EC 2.7.2.4); homoserine dehydrogenase (EC 1.1.1.3). Genes: DF947_15405 (A0A317EWQ4)
  L-aspartate + ATP = 4-phospho-L-aspartate + ADP [RHEA:23776]
  L-homoserine + NAD(+) = L-aspartate 4-semialdehyde + NADH + H(+) [RHEA:15757]
  L-homoserine + NADP(+) = L-aspartate 4-semialdehyde + NADPH + H(+) [RHEA:15761]
Step 2 of 5: aspartate-semialdehyde dehydrogenase (EC 1.2.1.11). Genes: asd (DF947_16965, A0A317EUH9)
  L-aspartate 4-semialdehyde + phosphate + NADP(+) = 4-phospho-L-aspartate + NADPH + H(+) [RHEA:24284]
Step 3 of 5: homoserine dehydrogenase (EC 1.1.1.3). Genes: DF947_03105 (A0A317F384)
  L-homoserine + NADP(+) = L-aspartate 4-semialdehyde + NADPH + H(+) [RHEA:15761]
Step 4 of 5: homoserine kinase (EC 2.7.1.39). Genes: thrB (DF947_15410, A0A317EW07)
  L-homoserine + ATP = O-phospho-L-homoserine + ADP + H(+) [RHEA:13985]
Step 5 of 5: threonine synthase (EC 4.2.3.1). Genes: DF947_15415 (A0A317F0I5)
  O-phospho-L-homoserine + H2O = L-threonine + phosphate [RHEA:10840]
